Fatty acids biosynthesis in Georgenia faecalis ZLJ0423

Genome GCF_003710105.1 (Actinomycetota); 10 of 15 orthologous groups present.

- FabD, Malonyl CoA-acyl carrier protein transacylase (COG0331; EC 2.3.1.39): EBO36_RS05525 (WP_122823730.1, 310 aa)
  holo-[ACP] + malonyl-CoA = malonyl-[ACP] + CoA
- FabH, 3-oxoacyl-[acyl-carrier-protein] synthase III (COG0332; EC 2.3.1.41;EC 2.3.1.180): EBO36_RS04790 (WP_122823605.1, 344 aa), EBO36_RS05520 (WP_122823729.1, 335 aa)
  a fatty acyl-[ACP] + malonyl-[ACP] + H(+) = a 3-oxoacyl-[ACP] + holo-[ACP] + CO2; malonyl-[ACP] + acetyl-CoA + H(+) = 3-oxobutanoyl-[ACP] + CO2 + CoA
- FabG, 3-oxoacyl-[acyl-carrier-protein] reductase (COG1028; EC 1.1.1.100): EBO36_RS00205 (WP_122822836.1, 282 aa), EBO36_RS00280 (WP_244925320.1, 286 aa), EBO36_RS00480 (WP_122822883.1, 257 aa), EBO36_RS00970 (WP_122822963.1, 283 aa), EBO36_RS01945 (WP_122823138.1, 221 aa), EBO36_RS06805 (WP_122823942.1, 259 aa), EBO36_RS07100 (WP_122825506.1, 254 aa), EBO36_RS09440 (WP_244925250.1, 286 aa), EBO36_RS09595 (WP_122824409.1, 237 aa), EBO36_RS10425 (WP_122824562.1, 244 aa), EBO36_RS11195 (WP_122824691.1, 269 aa), EBO36_RS13615 (WP_122825094.1, 684 aa), EBO36_RS13775 (WP_122825119.1, 454 aa)
  a (3R)-hydroxyacyl-[ACP] + NADP(+) = a 3-oxoacyl-[ACP] + NADPH + H(+)
- FabI, Enoyl-[acyl-carrier-protein] reductase (COG0623; EC 1.3.1.9): EBO36_RS09590 (WP_122824408.1, 255 aa)
  a 2,3-saturated acyl-[ACP] + NAD(+) = a (2E)-enoyl-[ACP] + NADH + H(+)
- FabB, 3-oxoacyl-[acyl-carrier-protein] synthase (COG0304; EC 2.3.1.41): EBO36_RS05510 (WP_122823727.1, 414 aa)
  a fatty acyl-[ACP] + malonyl-[ACP] + H(+) = a 3-oxoacyl-[ACP] + holo-[ACP] + CO2
- PaaJ, Acetyl-CoA acetyltransferase (COG0183; EC 2.3.1.9): EBO36_RS13770 (WP_122825118.1, 435 aa)
  2 acetyl-CoA = acetoacetyl-CoA + CoA
- FadB, 3-hydroxyacyl-CoA dehydrogenase (COG1250; EC 1.1.1.35): EBO36_RS08340 (WP_122824197.1, 702 aa)
  a (3S)-3-hydroxyacyl-CoA + NAD(+) = a 3-oxoacyl-CoA + NADH + H(+)
- CaiD, Enoyl-CoA hydratase/carnithine racemase (COG1024; EC 4.2.1.17;EC 4.2.1.149): EBO36_RS08340 (WP_122824197.1, 702 aa)
  (1) a 4-saturated-(3S)-3-hydroxyacyl-CoA = a (3E)-enoyl-CoA + H2O. (2) a (3S)-3-hydroxyacyl-CoA = a (2E)-enoyl-CoA + H2O; (R)-carnitinyl-CoA = crotonobetainyl-CoA + H2O
- CaiA, Acyl-CoA dehydrogenase (COG1960; EC 1.3.99.-): EBO36_RS13135 (WP_122825021.1, 386 aa), EBO36_RS13760 (WP_122825116.1, 718 aa)
- AcpP, Acyl carrier protein (COG0236): EBO36_RS05515 (WP_122823728.1, 83 aa)
Not found in this genome: AccA (COG0825), AccB (COG0511), AccC (COG0439), AccD (COG0777), FabA (COG0764)
